Organism: Candidatus Photodesmus blepharonis. Proteins placed by automatic annotation (unreviewed entries).

Member: D-glycero-beta-D-manno-heptose 1-phosphate adenylyltransferase (EC 2.7.7.70); D-glycero-beta-D-manno-heptose-7-phosphate kinase (EC 2.7.1.167). Genes: hldE (CF67_04034, A0A084CMM3)
  D-glycero-beta-D-manno-heptose 1-phosphate + ATP + H(+) = ADP-D-glycero-beta-D-manno-heptose + diphosphate [RHEA:27465]
  D-glycero-beta-D-manno-heptose 7-phosphate + ATP = D-glycero-beta-D-manno-heptose 1,7-bisphosphate + ADP + H(+) [RHEA:27473]
Member: lipid IVA 3-deoxy-D-manno-octulosonic acid transferase (EC 2.4.99.12). Genes: waaA (CF67_06030, A0A084CME1)
  lipid IVA (E. coli) + CMP-3-deoxy-beta-D-manno-octulosonate = alpha-Kdo-(2->6)-lipid IVA (E. coli) + CMP + H(+) [RHEA:28066]
Member: 3-deoxy-D-manno-octulosonic acid kinase (EC 2.7.1.166). Genes: kdkA (CF67_18009, A0A084CNM3)
  an alpha-Kdo-(2->6)-lipid IVA + ATP = a 4-O-phospho-alpha-Kdo-(2->6)-lipid IVA + ADP + H(+) [RHEA:74271]

Pathway: LPS core biosynthesis (bacterial outer membrane biogenesis) in Candidatus Photodesmus blepharonis.
